# Tp57577_TGAC_v2_gene13130 targets

Organism: Trifolium pratense
Source: PlantRegMap
Method: promoter motif matches that lie in conserved elements or pass the FunTFBS conservation filter

Targets with a functional binding site (FunTFBS) (46):
Tp57577_TGAC_v2_gene15147, Tp57577_TGAC_v2_gene15972, Tp57577_TGAC_v2_gene18297, Tp57577_TGAC_v2_gene27330, Tp57577_TGAC_v2_gene37890, Tp57577_TGAC_v2_gene11631, Tp57577_TGAC_v2_gene13988, Tp57577_TGAC_v2_gene11211, Tp57577_TGAC_v2_gene37933, Tp57577_TGAC_v2_gene37990, Tp57577_TGAC_v2_gene20996, Tp57577_TGAC_v2_gene14707, Tp57577_TGAC_v2_gene1384, Tp57577_TGAC_v2_gene16823, Tp57577_TGAC_v2_gene21229, Tp57577_TGAC_v2_gene38494, Tp57577_TGAC_v2_gene10542, Tp57577_TGAC_v2_gene34011, Tp57577_TGAC_v2_gene22856, Tp57577_TGAC_v2_gene4846, Tp57577_TGAC_v2_gene35213, Tp57577_TGAC_v2_gene3881, Tp57577_TGAC_v2_gene21308, Tp57577_TGAC_v2_gene3735, Tp57577_TGAC_v2_gene19923,
Tp57577_TGAC_v2_gene14682, Tp57577_TGAC_v2_gene4222, Tp57577_TGAC_v2_gene12669, Tp57577_TGAC_v2_gene39680, Tp57577_TGAC_v2_gene21574, Tp57577_TGAC_v2_gene37569, Tp57577_TGAC_v2_gene21388, Tp57577_TGAC_v2_gene37706, Tp57577_TGAC_v2_gene31602, Tp57577_TGAC_v2_gene20990, Tp57577_TGAC_v2_gene4295, Tp57577_TGAC_v2_gene2536, Tp57577_TGAC_v2_gene6643, Tp57577_TGAC_v2_gene12451, Tp57577_TGAC_v2_gene37137, Tp57577_TGAC_v2_gene31029, Tp57577_TGAC_v2_gene24373, Tp57577_TGAC_v2_gene35489, Tp57577_TGAC_v2_gene9522, Tp57577_TGAC_v2_gene29828, Tp57577_TGAC_v2_gene26475

Targets with a motif in a conserved element (210):
Tp57577_TGAC_v2_gene9431 Tp57577_TGAC_v2_gene19051 Tp57577_TGAC_v2_gene30938 Tp57577_TGAC_v2_gene6349 Tp57577_TGAC_v2_gene6608 Tp57577_TGAC_v2_gene16236 Tp57577_TGAC_v2_gene31531 Tp57577_TGAC_v2_gene33950 Tp57577_TGAC_v2_gene30623 Tp57577_TGAC_v2_gene34720 Tp57577_TGAC_v2_gene6231 Tp57577_TGAC_v2_gene15438 Tp57577_TGAC_v2_gene33943 Tp57577_TGAC_v2_gene21747 Tp57577_TGAC_v2_gene12972 Tp57577_TGAC_v2_gene38705 Tp57577_TGAC_v2_gene4103 Tp57577_TGAC_v2_gene13900 Tp57577_TGAC_v2_gene35080 Tp57577_TGAC_v2_gene23866 Tp57577_TGAC_v2_gene9096 Tp57577_TGAC_v2_gene2930 Tp57577_TGAC_v2_gene13730 Tp57577_TGAC_v2_gene19570 Tp57577_TGAC_v2_gene1009
Tp57577_TGAC_v2_gene35678 Tp57577_TGAC_v2_gene12809 Tp57577_TGAC_v2_gene2613 Tp57577_TGAC_v2_gene32351 Tp57577_TGAC_v2_gene33310 Tp57577_TGAC_v2_gene16811 Tp57577_TGAC_v2_gene29056 Tp57577_TGAC_v2_gene14443 Tp57577_TGAC_v2_gene2377 Tp57577_TGAC_v2_gene1426 Tp57577_TGAC_v2_gene6450 Tp57577_TGAC_v2_gene37093 Tp57577_TGAC_v2_gene8734 Tp57577_TGAC_v2_gene32121 Tp57577_TGAC_v2_gene32572 Tp57577_TGAC_v2_gene24588 Tp57577_TGAC_v2_gene15124 Tp57577_TGAC_v2_gene35566 Tp57577_TGAC_v2_gene9601 Tp57577_TGAC_v2_gene18514 Tp57577_TGAC_v2_gene33818 Tp57577_TGAC_v2_gene11533 Tp57577_TGAC_v2_gene32933 Tp57577_TGAC_v2_gene37805 Tp57577_TGAC_v2_gene17792
Tp57577_TGAC_v2_gene36498 Tp57577_TGAC_v2_gene31759 Tp57577_TGAC_v2_gene19543 Tp57577_TGAC_v2_gene28374 Tp57577_TGAC_v2_gene28975 Tp57577_TGAC_v2_gene15289 Tp57577_TGAC_v2_gene16837 Tp57577_TGAC_v2_gene1999 Tp57577_TGAC_v2_gene18855 Tp57577_TGAC_v2_gene4143 Tp57577_TGAC_v2_gene22896 Tp57577_TGAC_v2_gene13677 Tp57577_TGAC_v2_gene27232 Tp57577_TGAC_v2_gene38588 Tp57577_TGAC_v2_gene26335 Tp57577_TGAC_v2_gene13735 Tp57577_TGAC_v2_gene9811 Tp57577_TGAC_v2_gene18185 Tp57577_TGAC_v2_gene9282 Tp57577_TGAC_v2_gene38707 Tp57577_TGAC_v2_gene26283 Tp57577_TGAC_v2_gene16580 Tp57577_TGAC_v2_gene1523 Tp57577_TGAC_v2_gene32062 Tp57577_TGAC_v2_gene8038
Tp57577_TGAC_v2_gene3122 Tp57577_TGAC_v2_gene4717 Tp57577_TGAC_v2_gene28239 Tp57577_TGAC_v2_gene4757 Tp57577_TGAC_v2_gene23084 Tp57577_TGAC_v2_gene13862 Tp57577_TGAC_v2_gene29089 Tp57577_TGAC_v2_gene37276 Tp57577_TGAC_v2_gene38381 Tp57577_TGAC_v2_gene17028 Tp57577_TGAC_v2_gene30602 Tp57577_TGAC_v2_gene14243 Tp57577_TGAC_v2_gene19230 Tp57577_TGAC_v2_gene17166 Tp57577_TGAC_v2_gene5605 Tp57577_TGAC_v2_gene3757 Tp57577_TGAC_v2_gene1967 Tp57577_TGAC_v2_gene22442 Tp57577_TGAC_v2_gene26001 Tp57577_TGAC_v2_gene21809 Tp57577_TGAC_v2_gene15065 Tp57577_TGAC_v2_gene17228 Tp57577_TGAC_v2_gene5494 Tp57577_TGAC_v2_gene1747 Tp57577_TGAC_v2_gene23646
Tp57577_TGAC_v2_gene32901 Tp57577_TGAC_v2_gene14228 Tp57577_TGAC_v2_gene2002 Tp57577_TGAC_v2_gene26675 Tp57577_TGAC_v2_gene24064 Tp57577_TGAC_v2_gene36403 Tp57577_TGAC_v2_gene7871 Tp57577_TGAC_v2_gene38136 Tp57577_TGAC_v2_gene35217 Tp57577_TGAC_v2_gene2535 Tp57577_TGAC_v2_gene28589 Tp57577_TGAC_v2_gene16797 Tp57577_TGAC_v2_gene6218 Tp57577_TGAC_v2_gene7824 Tp57577_TGAC_v2_gene11739 Tp57577_TGAC_v2_gene32942 Tp57577_TGAC_v2_gene6857 Tp57577_TGAC_v2_gene9991 Tp57577_TGAC_v2_gene13858 Tp57577_TGAC_v2_gene9646 Tp57577_TGAC_v2_gene32830 Tp57577_TGAC_v2_gene26911 Tp57577_TGAC_v2_gene23851 Tp57577_TGAC_v2_gene2208 Tp57577_TGAC_v2_gene34564
Tp57577_TGAC_v2_gene11536 Tp57577_TGAC_v2_gene23999 Tp57577_TGAC_v2_gene5637 Tp57577_TGAC_v2_gene12300 Tp57577_TGAC_v2_gene23868 Tp57577_TGAC_v2_gene10709 Tp57577_TGAC_v2_gene39056 Tp57577_TGAC_v2_gene28461 Tp57577_TGAC_v2_gene23239 rps3 Tp57577_TGAC_v2_gene26759 Tp57577_TGAC_v2_gene4071 Tp57577_TGAC_v2_gene25408 Tp57577_TGAC_v2_gene27724 Tp57577_TGAC_v2_gene18868 Tp57577_TGAC_v2_gene26953 Tp57577_TGAC_v2_gene30515 Tp57577_TGAC_v2_gene8618 Tp57577_TGAC_v2_gene13871 Tp57577_TGAC_v2_gene10622 Tp57577_TGAC_v2_gene18721 Tp57577_TGAC_v2_gene12423 Tp57577_TGAC_v2_gene1453 Tp57577_TGAC_v2_gene18037 Tp57577_TGAC_v2_gene37985
Tp57577_TGAC_v2_gene3819 Tp57577_TGAC_v2_gene32318 Tp57577_TGAC_v2_gene10277 Tp57577_TGAC_v2_gene6751 Tp57577_TGAC_v2_gene4847 Tp57577_TGAC_v2_gene29187 Tp57577_TGAC_v2_gene16028 Tp57577_TGAC_v2_gene12740 Tp57577_TGAC_v2_gene25836 Tp57577_TGAC_v2_gene8705 Tp57577_TGAC_v2_gene38393 Tp57577_TGAC_v2_gene14906 Tp57577_TGAC_v2_gene28827 Tp57577_TGAC_v2_gene18719 Tp57577_TGAC_v2_gene29021 Tp57577_TGAC_v2_gene10089 Tp57577_TGAC_v2_gene5398 Tp57577_TGAC_v2_gene6167 Tp57577_TGAC_v2_gene33665 Tp57577_TGAC_v2_gene11594 Tp57577_TGAC_v2_gene32952 Tp57577_TGAC_v2_gene5270 Tp57577_TGAC_v2_gene29340 Tp57577_TGAC_v2_gene32197 Tp57577_TGAC_v2_gene27730
Tp57577_TGAC_v2_gene33863 Tp57577_TGAC_v2_gene5396 Tp57577_TGAC_v2_gene1906 Tp57577_TGAC_v2_gene38345 Tp57577_TGAC_v2_gene33165 Tp57577_TGAC_v2_gene27156 Tp57577_TGAC_v2_gene38204 Tp57577_TGAC_v2_gene24286 Tp57577_TGAC_v2_gene38321 Tp57577_TGAC_v2_gene37023 Tp57577_TGAC_v2_gene15818 Tp57577_TGAC_v2_gene15855 Tp57577_TGAC_v2_gene31168 Tp57577_TGAC_v2_gene18151 Tp57577_TGAC_v2_gene4279 Tp57577_TGAC_v2_gene1766 Tp57577_TGAC_v2_gene23081 Tp57577_TGAC_v2_gene12083 Tp57577_TGAC_v2_gene31318 Tp57577_TGAC_v2_gene10768 Tp57577_TGAC_v2_gene19349 Tp57577_TGAC_v2_gene32285 Tp57577_TGAC_v2_gene12432 Tp57577_TGAC_v2_gene6749 Tp57577_TGAC_v2_gene21849
Tp57577_TGAC_v2_gene5394 Tp57577_TGAC_v2_gene4861 Tp57577_TGAC_v2_gene3110 Tp57577_TGAC_v2_gene21016 Tp57577_TGAC_v2_gene37707 Tp57577_TGAC_v2_gene6103 Tp57577_TGAC_v2_gene5800 Tp57577_TGAC_v2_gene3869 Tp57577_TGAC_v2_gene30451 Tp57577_TGAC_v2_gene35709
